Organism: Propionivibrio dicarboxylicus. Proteins placed by automatic annotation (unreviewed entries).

Sub-pathway: 1-deoxy-D-xylulose 5-phosphate from D-glyceraldehyde 3-phosphate and pyruvate
Step 1 of 1: 1-deoxy-D-xylulose-5-phosphate synthase (EC 2.2.1.7). Genes: dxs (SAMN05660652_01249, A0A1G7ZQX4)
  D-glyceraldehyde 3-phosphate + pyruvate + H(+) = 1-deoxy-D-xylulose 5-phosphate + CO2 [RHEA:12605]

Pathway: 1-deoxy-D-xylulose 5-phosphate biosynthesis (metabolic intermediate biosynthesis) in Propionivibrio dicarboxylicus.
